Isopentenyl diphosphate biosynthesis via DXP pathway in Modestobacter caceresii

Class: Isoprenoid biosynthesis. Proteins placed by automatic annotation (unreviewed entries).

Sub-pathway: isopentenyl diphosphate from 1-deoxy-D-xylulose 5-phosphate
Step 1 of 6: 1-deoxy-D-xylulose-5-phosphate reductoisomerase (EC 1.1.1.267). Genes: dxr (IN07_21385, A0A098Y2Z3)
  2-C-methyl-D-erythritol 4-phosphate + NADP(+) = 1-deoxy-D-xylulose 5-phosphate + NADPH + H(+) [RHEA:13717]
Step 2 of 6: 2-C-methyl-D-erythritol 4-phosphate cytidylyltransferase (EC 2.7.7.60). Genes: ispD (IN07_07035, A0A098YAQ1)
  2-C-methyl-D-erythritol 4-phosphate + CTP + H(+) = 4-CDP-2-C-methyl-D-erythritol + diphosphate [RHEA:13429]
Step 3 of 6: 4-(cytidine 5'-diphospho)-2-C-methyl-D-erythritol kinase (EC 2.7.1.148). Genes: ispE (IN07_23385, A0A098Y0E8)
  4-CDP-2-C-methyl-D-erythritol + ATP = 4-CDP-2-C-methyl-D-erythritol 2-phosphate + ADP + H(+) [RHEA:18437]
Step 4 of 6: 2-C-methyl-D-erythritol 2,4-cyclodiphosphate synthase (EC 4.6.1.12). Genes: ispF (IN07_07040, A0A098YCJ1)
  4-CDP-2-C-methyl-D-erythritol 2-phosphate = 2-C-methyl-D-erythritol 2,4-cyclic diphosphate + CMP [RHEA:23864]
Step 5 of 6: (E)-4-hydroxy-3-methylbut-2-enyl-diphosphate synthase (flavodoxin) (EC 1.17.7.3). Genes: ispG (IN07_21395, A0A098Y313)
  (2E)-4-hydroxy-3-methylbut-2-enyl diphosphate + oxidized [flavodoxin] + H2O + 2 H(+) = 2-C-methyl-D-erythritol 2,4-cyclic diphosphate + reduced [flavodoxin] [RHEA:43604]
Step 6 of 6: 4-hydroxy-3-methylbut-2-enyl diphosphate reductase (EC 1.17.7.4). Genes: ispH (IN07_16725, A0A098Y3B9)
  isopentenyl diphosphate + 2 oxidized [2Fe-2S]-[ferredoxin] + H2O = (2E)-4-hydroxy-3-methylbut-2-enyl diphosphate + 2 reduced [2Fe-2S]-[ferredoxin] + 2 H(+) [RHEA:24488]
  dimethylallyl diphosphate + 2 oxidized [2Fe-2S]-[ferredoxin] + H2O = (2E)-4-hydroxy-3-methylbut-2-enyl diphosphate + 2 reduced [2Fe-2S]-[ferredoxin] + 2 H(+) [RHEA:24825]
